# Lipid metabolism > glycerolipid biosynthesis > phosphatidylethanolamine > extramitochondrial phosphatidylserine decarboxylation pathway

Organism: Panicum hallii
Source: MapMan bin assignment (PLAZA 5.0)

Lipid metabolism > glycerolipid biosynthesis > phosphatidylethanolamine > extramitochondrial phosphatidylserine decarboxylation pathway > phosphatidylserine decarboxylase (1):
- Pahal.5G012000

Identifier: 5.2.4.2
Parent bin: Lipid metabolism > glycerolipid biosynthesis > phosphatidylethanolamine
Child terms with annotated genes: Lipid metabolism > glycerolipid biosynthesis > phosphatidylethanolamine > extramitochondrial phosphatidylserine decarboxylation pathway > phosphatidylserine decarboxylase (1)
